Organism: Coffea canephora
Source: MapMan bin assignment (PLAZA 5.0)

Genes assigned to this bin (1):
- Cc02_g37210

MapMan bin: Cell cycle organisation > mitosis and meiosis > meiotic recombination > meiotic crossover > class II interference-insensitive crossover pathway > Holliday junction resolvase (GEN1)
Identifier: 13.3.5.5.2.3
Parent bin: Cell cycle organisation > mitosis and meiosis > meiotic recombination > meiotic crossover > class II interference-insensitive crossover pathway
